Oligodendrocyte development
Organism: Pan troglodytes. WikiPathways WP5574.
This pathway was inferred from Homo sapiens pathway WP5574.gpml (WP5574_r140799) with a 98.0% conversion rate.
Classified as: neuronal stem cell; signaling pathway; oligodendrocyte; oligodendrocyte precursor cell; signaling pathway pertinent to development

Transcription factor and signaling pathways involved in oligodendrocyte development from neural stem cells through precursor cells to mature oligodendrocytes.

Interactions:
- Neural Stem Cell -> Oligodendrocyte precursor cell (stimulated by SOX8, SHH; inhibited by CNTN1; PMID 20887785, 24948802)
- Oligodendrocyte precursor cell -> Oligodendrocyte (stimulated by OLIG2, ZNF488, NKX2-2, SOX6, CHD7, SOX2, MBP, MAG (CD22), PDGFRA, MYRF, TCF7L2; inhibited by BMP4 (itself inhibited by TCF7L2); PMID 34480425, 30770136, 26290228)
- NFIA stimulates SOX9 (PMID 26134004)
- TCF7L2 binds ZBTB33 (PMID 26955760)
- TCF7L2 binds SOX10 (PMID 26955760)
- ZBTB33 -| CNTN1 (PMID 26955760)
- CNTN1 -| OLIG2 (PMID 23100427)
- OLIG2 stimulates ZEB2 (PMID 34480425)
- OLIG2 stimulates CHD7 (PMID 30770136)
- OLIG2 stimulates ZNF488 (PMID 34480425)
- OLIG2 -| NKX2-2 (PMID 30770136)
- ZEB2 -| ID4 (PMID 34480425)
- ZEB2 -| ID2 (PMID 34480425)
- ID4 stimulates BMP4 (PMID 34480425)
- ID2 stimulates BMP4 (PMID 34480425)
- NKX2-2 -| OLIG2 (inhibited by NFATC2; PMID 30770136)
- NKX2-2 stimulates ZNF24 (PMID 30770136)
- ZNF24 stimulates SOX10 (PMID 32839322)
- SOX10 stimulates SOX6 (PMID 34480425)
- SOX10 stimulates OLIG2 (PMID 30770136)
- SOX10 stimulates PDGFRA (PMID 34480425)
- SOX10 stimulates MYRF (PMID 34480425)
- SOX10 stimulates MAG (CD22) (PMID 18634568)
- SOX10 stimulates MBP (PMID 18634568)
- RELN stimulates CNTN1
- WNT10A stimulates CNTN1
- FGF2 -| BMP1 (PMID 18682850)
- FGF2 stimulates SMAD1 (PMID 18682850)
- BMP1 stimulates SOX9 (PMID 30730593)
- SMAD1 stimulates OLIG2 (PMID 18682850)
- PTN -| PTPRZ1 (PMID 26338327)
- PTPRZ1 => CNTN1 (Dephosphorylation; PMID 23100427)
- CHD8 stimulates OLIG2 (PMID 30770136)
- CHD8 -| SOX2 (PMID 26290228)
- CHD8 -| SOX11 (PMID 26290228)
- ASCL1 stimulates OLIG2 (PMID 34175456)
- ASCL1 stimulates SOX10 (PMID 34175456)
- CSPG4 stimulates PRKCA (PMID 15504744)
- TMEM98 -| MYRF (PMID 30770136)
- DUSP15 stimulates MYRF (PMID 26955760)
- DUSP15 stimulates SOX10 (PMID 26955760)
- EGR2 binds SOX10 (PMID 18634568)
- EGR2 stimulates MAG (CD22) (PMID 18634568)
- EGR2 stimulates MBP (PMID 18634568)
- HES5 -| SOX10 (PMID 34480425)

Also drawn, without a connecting line: LGI1:OPALIN complex; SOX5; OLIG1

Genes and proteins (48): ZBTB33, CHD7, SMAD1, FGF2, SOX6, MBP, CD22, LGI1, OLIG1, TCF7L2, SOX10, ZNF24, CHD8, BMP1, CSPG4, TMEM98, ZEB2, ID2, NKX2-2, MYRF, PDGFRA, NFATC2, NFIA, PTPRZ1, HES5, SOX9, MYT1, GLI2, RELN, CNTN1, DUSP15, OLIG2, NKX6-1, SOX2, BMP4, SOX5, SOX11, PRKCA, PTN, ID4, SOX8, OPALIN, ASCL1, NKX2-6, ZNF488, WNT10A, EGR2, SHH

Literature for components:
- ZBTB33: PMID 26955760
- CHD7: PMID 30770136
- SMAD1: PMID 18682850
- FGF2: PMID 18682850
- SOX6: PMID 34480425
- MBP: PMID 18634568
- MAG (CD22): PMID 18634568
- LGI1: PMID 39083419
- OLIG1: PMID 15280210
- TCF7L2: PMID 34480425
- SOX10: PMID 30770136
- ZNF24: PMID 30770136
- CHD8: PMID 30770136
- BMP1: PMID 18682850
- CSPG4: PMID 39566199
- TMEM98: PMID 30770136
- ZEB2: PMID 34480425
- ID2: PMID 15280210
- NKX2-2: PMID 20887785
- MYRF: PMID 34480425
- PDGFRA: PMID 34480425
- NFATC2: PMID 30770136
- NFIA: PMID 26134004
- PTPRZ1: PMID 26338327
- HES5: PMID 34480425
- SOX9: PMID 26134004
- MYT1: PMID 20887785
- GLI2: PMID 26134004
- RELN: PMID 33616025
- CNTN1: PMID 23100427
- DUSP15: PMID 27532821
- OLIG2: PMID 34480425
- NKX6-1: PMID 26134004
- SOX2: PMID 26290228
- BMP4: PMID 15280210
- SOX5: PMID 26134004
- SOX11: PMID 35301318
- PRKCA: PMID 15504744
- PTN: PMID 26338327
- ID4: PMID 15280210
- SOX8: PMID 20887785
- OPALIN: PMID 39083419
- ASCL1: PMID 34175456
- CNTN1: PMID 24948802
- NKX2-6: PMID 20887785
- ZNF488: PMID 34480425
- WNT10A: PMID 34980884
- EGR2: PMID 18634568
- OLIG2: PMID 36193754
- NKX2-2: PMID 30770136
- SHH: PMID 38771121
References:
- Liu Y et al. (2021) Reelin promotes oligodendrocyte precursors migration via the Wnt/β-cateninsignaling pathway. Neurol Res. PMID 33616025
- Elbaz B et al. . PMID 30770136
- Emery B et al. (2015) Transcriptional and Epigenetic Regulation of Oligodendrocyte Development and Myelination in the Central Nervous System. Cold Spring Harb Perspect Biol. PMID 26134004
- Nocera S et al. (2024) Activation of Shh/Smo is sufficient to maintain oligodendrocyte precursor cells in an undifferentiated state and is not necessary for myelin formation and (re)myelination. Glia. PMID 38771121
- Zhao C et al. (2015) Sox2 Sustains Recruitment of Oligodendrocyte Progenitor Cells following CNS Demyelination and Primes Them for Differentiation during Remyelination. J Neurosci. PMID 26290228
- Kuboyama K et al. (2015) Inactivation of Protein Tyrosine Phosphatase Receptor Type Z by Pleiotrophin Promotes Remyelination through Activation of Differentiation of Oligodendrocyte Precursor Cells. J Neurosci. PMID 26338327
- Muth KN et al. (2016) The Dual-specificity phosphatase Dusp15 is regulated by Sox10 and Myrf in Myelinating Oligodendrocytes. Glia. PMID 27532821
- Liu J et al. (2022) Wnt/β-catenin signalling: function, biological mechanisms, and therapeutic opportunities. Signal Transduct Target Ther. PMID 34980884
- Bilican B et al. (2008) Induction of Olig2 precursors by FGF involves BMP signalling blockade at the Smad level. PLoS One. PMID 18682850
- Dai ZM et al. (2014) Stage-specific regulation of oligodendrocyte development by Wnt/β-catenin signaling. J Neurosci. PMID 24948802
- Zhang K et al. (2022) The Oligodendrocyte Transcription Factor 2 OLIG2 regulates transcriptional repression during myelinogenesis in rodents. Nat Commun. PMID 35301318
- Bromley-Coolidge S et al. (2024) Cspg4 sculpts oligodendrocyte precursor cell morphology. Differentiation. PMID 39566199
- Sood S et al. (2020) CHD8 dosage regulates transcription in pluripotency and early murine neural differentiation. Proc Natl Acad Sci U S A. PMID 32839322
- McClain CR et al. (2012) Pleiotrophin suppression of receptor protein tyrosine phosphatase-β/ζ maintains the self-renewal competence of fetal human oligodendrocyte progenitor cells. J Neurosci. PMID 23100427
- Cantone M et al. (2019) A gene regulatory architecture that controls region-independent dynamics of oligodendrocyte differentiation. Glia. PMID 30730593
- Jones EA et al. (2007) Interactions of Sox10 and Egr2 in myelin gene regulation. Neuron Glia Biol. PMID 18634568
- Fan C et al. (2023) Identifying an oligodendrocyte enhancer that regulates Olig2 expression. Hum Mol Genet. PMID 36193754
- Sueda R et al. . PMID 34175456
- Teng XY et al. (2024) OPALIN is an LGI1 receptor promoting oligodendrocyte differentiation. Proc Natl Acad Sci U S A. PMID 39083419
- Makagiansar IT et al. (2004) Phosphorylation of NG2 proteoglycan by protein kinase C-alpha regulates polarized membrane distribution and cell motility. J Biol Chem. PMID 15504744
- Sock E et al. (2021) Using the lineage determinants Olig2 and Sox10 to explore transcriptional regulation of oligodendrocyte development. Dev Neurobiol. PMID 34480425
- Miron VE et al. . PMID 20887785
- Samanta J et al. (2004) Interactions between ID and OLIG proteins mediate the inhibitory effects of BMP4 on oligodendroglial differentiation. Development. PMID 15280210
- Zhao C et al. (2016) Dual regulatory switch through interactions of Tcf7l2/Tcf4 with stage-specific partners propels oligodendroglial maturation. Nat Commun. PMID 26955760